# Oxidative phosphorylation - Streptomyces durmitorensis
KEGG pathway sdur00190
Organism: Streptomyces durmitorensis (Prokaryotes > Bacteria > Actinomycetota > Streptomyces)
The steps and any description are KEGG's general ones. This genome's genes are matched to them by orthology.
Class: Metabolism > Energy metabolism

Reactions
- Succinate + Quinone => Fumarate + Hydroquinone. Quinone + Succinate <=> Hydroquinone + Fumarate (R02164, EC 1.3.5.1). Catalysed by succinate dehydrogenase flavoprotein subunit: M4V62_05540, M4V62_16145, sdhA (M4V62_17470); succinate dehydrogenase iron-sulfur subunit: M4V62_05535, M4V62_16150, M4V62_17475; succinate dehydrogenase cytochrome b subunit: M4V62_05545, sdhC (M4V62_17460); succinate dehydrogenase membrane anchor subunit: M4V62_17465.
- Ubiquinone + NADH + H+ => Ubiquinol + NAD+. Ubiquinone + NADH + H+ + 4 H+ <=> Ubiquinol + NAD+ + 4 H+ (R11945, EC 7.1.1.2). Catalysed by NADH-quinone oxidoreductase subunit A: M4V62_18590, M4V62_18790; NADH-quinone oxidoreductase subunit B: M4V62_18585, M4V62_18785; NADH-quinone oxidoreductase subunit C: M4V62_18780, M4V62_18580; NADH-quinone oxidoreductase subunit D: M4V62_18775, M4V62_19935; NADH-quinone oxidoreductase subunit E: nuoE (M4V62_18770); NADH-quinone oxidoreductase subunit F: M4V62_08690, nuoF (M4V62_18765); NADH-quinone oxidoreductase subunit G: M4V62_18760; NADH-quinone oxidoreductase subunit H: M4V62_18575, nuoH (M4V62_18755); NADH-quinone oxidoreductase subunit I: M4V62_18570, nuoI (M4V62_18750); NADH-quinone oxidoreductase subunit J: M4V62_18565, M4V62_18745; NADH-quinone oxidoreductase subunit K: nuoK (M4V62_18560), nuoK (M4V62_18740); NADH-quinone oxidoreductase subunit L: M4V62_18555, nuoL (M4V62_18735); NADH-quinone oxidoreductase subunit M: M4V62_18550, M4V62_18730; NADH-quinone oxidoreductase subunit N: M4V62_18545, nuoN (M4V62_18725).

Other genes on the map
- M4V62_36520: NAD(P)/FAD-dependent oxidoreductase [K03885; EC 1.6.5.9]
- M4V62_02670: FAD-dependent oxidoreductase [K03885; EC 1.6.5.9]
- M4V62_22200: FAD-dependent oxidoreductase [K03885; EC 1.6.5.9]
- M4V62_22715: NAD(P)/FAD-dependent oxidoreductase [K03885; EC 1.6.5.9]
- M4V62_25090: NAD(P)/FAD-dependent oxidoreductase [K03885; EC 1.6.5.9]
- M4V62_30335: Rieske (2Fe-2S) protein [K03890; EC 7.1.1.8]
- M4V62_08390: cytochrome bc complex cytochrome b subunit [K03891; EC 7.1.1.8]
- M4V62_30340: cytochrome bc complex cytochrome b subunit [K03891; EC 7.1.1.8]
- M4V62_30330: c-type cytochrome [K03889; EC 7.1.1.8]
- M4V62_31735: heme o synthase [K02257; EC 2.5.1.141]
- M4V62_30310: cytochrome c oxidase subunit 4 [K27109; EC 7.1.1.9]
- M4V62_30325: heme-copper oxidase subunit III [K02276; EC 7.1.1.9]
- ctaD (M4V62_30305): cytochrome c oxidase subunit I [K02274; EC 7.1.1.9]
- coxB (M4V62_30300): cytochrome c oxidase subunit II [K02275; EC 7.1.1.9]
- M4V62_31750: COX15/CtaA family protein [K02259; EC 1.17.99.9]
- M4V62_01300: cytochrome ubiquinol oxidase subunit I [K00425; EC 7.1.1.7]
- M4V62_21895: cytochrome ubiquinol oxidase subunit I [K00425; EC 7.1.1.7]
- cydB (M4V62_01305): cytochrome d ubiquinol oxidase subunit II [K00426; EC 7.1.1.7]
- cydB (M4V62_21900): cytochrome d ubiquinol oxidase subunit II [K00426; EC 7.1.1.7]
- atpA (M4V62_14860): F0F1 ATP synthase subunit alpha [K02111; EC 7.1.2.2, 7.2.2.1]
- atpD (M4V62_14850): F0F1 ATP synthase subunit beta [K02112; EC 7.1.2.2, 7.2.2.1]
- M4V62_14855: F0F1 ATP synthase subunit gamma [K02115]
- M4V62_14865: F0F1 ATP synthase subunit delta [K02113]
- M4V62_14845: F0F1 ATP synthase subunit epsilon [K02114]
- atpB (M4V62_14880): F0F1 ATP synthase subunit A [K02108]
- M4V62_14870: F0F1 ATP synthase subunit B [K02109]
- atpE (M4V62_14875): ATP synthase F0 subunit C [K02110]
- M4V62_20040: inorganic diphosphatase [K01507; EC 3.6.1.1]
- M4V62_22905: RNA degradosome polyphosphate kinase [K00937; EC 2.7.4.1]
- ppk2 (M4V62_01355): polyphosphate kinase 2 [K22468; EC 2.7.4.34]

Compounds on the reference map, across all species
H2O; ATP; NAD+; NADH; Oxygen; ADP; Orthophosphate; Diphosphate; Succinate; H+; Fumarate; Triphosphate

Modules complete in this genome
- NADH:quinone oxidoreductase, prokaryotes (M00144)
- Succinate dehydrogenase, prokaryotes (M00149)
- Cytochrome bc1 complex respiratory unit (M00151)
- Cytochrome c oxidase, prokaryotes (M00155)
- F-type ATPase, prokaryotes and chloroplasts (M00157)
